One subsystem of EMBL GEMs Actinomycetospora chiangmaiensis DSM 45062, a genome-scale metabolic model of Actinomycetospora chiangmaiensis DSM 45062: 38 reactions and 1 gene.
The model file names no subsystems; reactions are grouped by the subsystem or pathway that their identifiers have in BiGG, VMH, KEGG or MetaCyc, so a group may be only a fragment of its pathway.

- 3 Hydroxyphenylacetic acid [extracellular space] <-> 3 Hydroxyphenylacetic acid [periplasm]. 3 hydroxyphenylacetic acid transport via diffusion extracellular to periplasm, encoded by WP_018334049.1.
- L-alanine-D-glutamate-meso-2,6-diaminoheptanedioate-D-alanine [extracellular space] <-> L-alanine-D-glutamate-meso-2,6-diaminoheptanedioate-D-alanine [periplasm]. LalaDgluMdapDala (pentapeptide) transport via diffusion (extracellular to periplasm), no gene assigned.
- Agmatine [extracellular space] <-> Agmatine [periplasm]. Agmatine transport via diffusion (extracellular to periplasm), no gene assigned.
- 2-Oxoglutarate [extracellular space] <-> 2-Oxoglutarate [periplasm]. Alpha-ketoglutarate transport via diffusion (extracellular to periplasm), no gene assigned.
- Allantoin [extracellular space] <-> Allantoin [periplasm]. Allantoin transport via diffusion (extracellular to periplasm), no gene assigned.
- Arsenite [extracellular space] <-> Arsenite [periplasm]. Arsenite transport via diffusion (extracellular to periplasm), no gene assigned.
- L-Aspartate [extracellular space] <-> L-Aspartate [periplasm]. L-aspartate transport via diffusion (extracellular to periplasm), no gene assigned.
- Cadmium [extracellular space] <-> Cadmium [periplasm]. Cadmium (Cd+2) transport via diffusion (extracellular to periplasm), no gene assigned.
- Choline [extracellular space] <-> Choline [periplasm]. Choline transport via diffusion (extracellular to periplasm), no gene assigned.
- Chloride [extracellular space] <-> Chloride [periplasm]. Chloride (Cl-1) transport via diffusion (extracellular to periplasm), no gene assigned.
- L-Carnitine [extracellular space] <-> L-Carnitine [periplasm]. L-carnitine transport via diffusion (extracellular to periplasm), no gene assigned.
- Cu+ [extracellular space] <-> Cu+ [periplasm]. Copper (Cu+1) transport via diffusion (extracellular to periplasm), no gene assigned.
- Cyanate [extracellular space] <-> Cyanate [periplasm]. Cyanate transport via diffusion (extracellular to periplasm), no gene assigned.
- L-Cysteine [extracellular space] <-> L-Cysteine [periplasm]. L-cysteine transport via diffusion (extracellular to periplasm), no gene assigned.
- D-Alanine [extracellular space] <-> D-Alanine [periplasm]. D-Alanine transport via diffusion (extracellular to periplasm), no gene assigned.
- D Arabinose [extracellular space] <-> D Arabinose [periplasm]. D-arabinose transport via diffusion (extracellular to periplasm), encoded by WP_018334049.1.
- Decanoate (n-C10:0) [extracellular space] <-> Decanoate (n-C10:0) [periplasm]. Decanoate transport via diffusion (extracellular to periplasm), no gene assigned.
- D-Lactate [extracellular space] <-> D-Lactate [periplasm]. D-lactate transport via diffusion (extracellular to periplasm), no gene assigned.
- Fe2+ [extracellular space] <-> Fe2+ [periplasm]. Iron (II) transport via diffusion (extracellular to periplasm), no gene assigned.
- D-Fructose [extracellular space] <-> D-Fructose [periplasm]. D-fructose transport via diffusion (extracellular to periplasm), no gene assigned.
- Fumarate [extracellular space] <-> Fumarate [periplasm]. Fumarate transport via diffusion (extracellular to periplasm), no gene assigned.
- D-Gluconate [extracellular space] <-> D-Gluconate [periplasm]. D-gluconate transport via diffusion (extracellular to periplasm), no gene assigned.
- D-Glucose [extracellular space] <-> D-Glucose [periplasm]. Glucose transport via diffusion (extracellular to periplasm), no gene assigned.
- Glycine betaine [extracellular space] <-> Glycine betaine [periplasm]. Glycine betaine transport via diffusion (extracellular to periplasm), no gene assigned.
- H2O [extracellular space] <-> H2O [periplasm]. H2O transport via diffusion (extracellular to periplasm), spontaneous (no gene).
- 3-(3-hydroxy-phenyl)propionate [extracellular space] <-> 3-(3-hydroxy-phenyl)propionate [periplasm]. 3-(3-hydroxyphenyl)propionate transport via diffusion (extracellular to periplasm), no gene assigned.
- Myo-Inositol [extracellular space] <-> Myo-Inositol [periplasm]. Inositol transport via diffusion (extracellular to periplasm), no gene assigned.
- L-Lactate [extracellular space] <-> L-Lactate [periplasm]. L-lactate transport via diffusion (extracellular to periplasm), no gene assigned.
- Magnesium [extracellular space] <-> Magnesium [periplasm]. Magnesium (Mg+2) transport via diffusion (extracellular to periplasm), no gene assigned.
- Ammonium [extracellular space] <-> Ammonium [periplasm]. Ammonia transport via diffusion (extracellular to periplasm), spontaneous (no gene).
- Nickel [extracellular space] <-> Nickel [periplasm]. Nickel transport via diffusion (extracellular to periplasm), no gene assigned.
- Oxaloacetate [extracellular space] <-> Oxaloacetate [periplasm]. Oxaloacetate transport via diffusion extracellular to periplasm (EC 5.3.2.2), no gene assigned.
- Octanoate (n-C8:0) [extracellular space] <-> Octanoate (n-C8:0) [periplasm]. Octanoate transport via diffusion (extracellular to periplasm), no gene assigned.
- Orotate [extracellular space] <-> Orotate [periplasm]. Orotate transport via diffusion (extracellular to periplasm), no gene assigned.
- Putrescine [extracellular space] <-> Putrescine [periplasm]. Putrescine transport via diffusion (extracellular to periplasm), no gene assigned.
- Shikimate [extracellular space] <-> Shikimate [periplasm]. Shikimate transport via diffusion (extracellular to periplasm), no gene assigned.
- Uracil [extracellular space] <-> Uracil [periplasm]. Uracil transport via diffusion (extracellular to periplasm), no gene assigned.
- Zinc [extracellular space] <-> Zinc [periplasm]. Zinc (Zn+2) transport via diffusion (extracellular to periplasm), no gene assigned.

Subsystem: Transport, Outer Membrane Porin